XMP biosynthesis via salvage pathway in Halomonas cerina

Class: Purine metabolism. Proteins placed by automatic annotation (unreviewed entries).

Sub-pathway: XMP from xanthine
Step 1 of 1: xanthine phosphoribosyltransferase (EC 2.4.2.22); hypoxanthine phosphoribosyltransferase (EC 2.4.2.8). Genes: gpt (FHR94_000134, A0A839V8N0)
  XMP + diphosphate = xanthine + 5-phospho-alpha-D-ribose 1-diphosphate [RHEA:10800]
  GMP + diphosphate = guanine + 5-phospho-alpha-D-ribose 1-diphosphate [RHEA:25424]
  IMP + diphosphate = hypoxanthine + 5-phospho-alpha-D-ribose 1-diphosphate [RHEA:17973]
